# Peroxisome - Lysinibacillus xylanilyticus
KEGG pathway lxn04146
Organism: Lysinibacillus xylanilyticus (Prokaryotes > Bacteria > Bacilli > Lysinibacillus)
Genes are placed on KEGG's reference pathway by orthology. The organism may not use every step.
Only part of this genome's gene assignments is listed here.
Class: Cellular Processes > Transport and catabolism

Genes:
- icd (ACQCPS_19715): isocitrate dehydrogenase [K00031; EC 1.1.1.42]
